Protein modification > phosphorylation > CMGC protein kinase superfamily > protein kinase (RCK)
Ceratophyllum demersum, MapMan bin assignment (PLAZA 5.0)

Identifier: 18.4.3.7
Parent bin: Protein modification > phosphorylation > CMGC protein kinase superfamily

Genes assigned to this bin (2):
- CDE02G4021
- CDE05G0487
